# Cellular respiration > tricarboxylic acid cycle

Organism: Beta vulgaris subsp. vulgaris
Source: MapMan bin assignment (MapMan store resource 534)

Cellular respiration > tricarboxylic acid cycle > citrate synthase (CSY4/5) (2):
bv4_073530_ppqq, bv9_219850_cgga

Cellular respiration > tricarboxylic acid cycle > aconitase (ACO) (1):
- bv4_088410_hogm

Cellular respiration > tricarboxylic acid cycle > isocitrate dehydrogenase heterodimer (3):
bv6_152160_peke, bv7_161890_iawr, bv9_212730_dtda

Cellular respiration > tricarboxylic acid cycle > 2-oxoglutarate dehydrogenase complex (3):
- bv_009840_edud
- bv3_059720_tshd
- bv9_217610_gyhe

Cellular respiration > tricarboxylic acid cycle > succinyl-CoA ligase heterodimer (2):
bv6_132360_ducq, bv9_202840_wcxq

Cellular respiration > tricarboxylic acid cycle > succinate dehydrogenase complex (10):
bv1_003400_cpow bv5_116360_sefr bv6_128670_wwkf bv6_135270_mwus bv7_160240_apkw bv7_171390_hwua bv9_203710_siot bv9_205130_yfap bv9_214030_skfx bv9_217560_rxpw

Cellular respiration > tricarboxylic acid cycle > fumarase (1):
bv6_133460_fwgd

Cellular respiration > tricarboxylic acid cycle > mitochondrial NAD-dependent malate dehydrogenase (1):
- bv4_085990_rzto

Cellular respiration > tricarboxylic acid cycle > mitochondrial NAD-dependent malic enzyme (2):
- bv1_005810_wmrj
- bv1_017150_ofkj

Identifier: 2.3
Parent bin: Cellular respiration
Child terms with annotated genes: Cellular respiration > tricarboxylic acid cycle > citrate synthase (CSY4/5) (2); Cellular respiration > tricarboxylic acid cycle > aconitase (ACO) (1); Cellular respiration > tricarboxylic acid cycle > isocitrate dehydrogenase heterodimer (3); Cellular respiration > tricarboxylic acid cycle > 2-oxoglutarate dehydrogenase complex (3); Cellular respiration > tricarboxylic acid cycle > succinyl-CoA ligase heterodimer (2); Cellular respiration > tricarboxylic acid cycle > succinate dehydrogenase complex (10); Cellular respiration > tricarboxylic acid cycle > fumarase (1); Cellular respiration > tricarboxylic acid cycle > mitochondrial NAD-dependent malate dehydrogenase (1); Cellular respiration > tricarboxylic acid cycle > mitochondrial NAD-dependent malic enzyme (2)
